# Wnt signaling pathway - Drosophila virilis
KEGG pathway dvi04310
Organism: Drosophila virilis (Eukaryotes > Animals > Insects > Diptera)
The steps and any description are KEGG's general ones. This genome's genes are matched to them by orthology.
Class: Environmental Information Processing > Signal transduction

Wnt proteins are secreted morphogens that are required for basic developmental processes, such as cell-fate specification, progenitor-cell proliferation and the control of asymmetric cell division, in many different species and organs. There are at least three different Wnt pathways: the canonical pathway, the planar cell polarity (PCP) pathway and the Wnt/Ca2+ pathway. In the canonical Wnt pathway, the major effect of Wnt ligand binding to its receptor is the stabilization of cytoplasmic beta-catenin through inhibition of the bea-catenin degradation complex. Beta-catenin is then free to enter the nucleus and activate Wnt-regulated genes through its interaction with TCF (T-cell factor) family transcription factors and concomitant recruitment of coactivators. Planar cell polarity (PCP) signaling leads to the activation of the small GTPases RHOA (RAS homologue gene-family member A) and RAC1, which activate the stress kinase JNK (Jun N-terminal kinase) and ROCK (RHO-associated coiled-coil-containing protein kinase 1) and leads to remodelling of the cytoskeleton and changes in cell adhesion and motility. WNT-Ca2+ signalling is mediated through G proteins and phospholipases and leads to transient increases in cytoplasmic free calcium that subsequently activate the kinase PKC (protein kinase C) and CAMKII (calcium calmodulin mediated kinase II) and the phosphatase calcineurin.

[Interactions and regulation (reference wiring, genes placed by orthology)]
- Pka-C2/Pka-C1 binds Psn.
- Pka-C2/Pka-C1 inhibits gskt/sgg.
- Pka-C2/Pka-C1 phosphorylates arm.
- gskt/sgg inhibits arm by phosphorylation.
- arm activates pan.
- pan induces expression of Jra.
- Psn activates arm.
- 6625933 [CSNK1A]/6634791 [CSNK1A]/6634792 [CSNK1A] binds Axn and arm.
- Axn binds dco, dsh, gskt/sgg, Apc/Apc2 and arm.
- dsh inhibits gskt/sgg.
- dsh binds CkIIalpha/CkIIbeta2/CkIIbeta.
- Apc/Apc2 binds arm and dsh.
- 6631612 [LZTS2] inhibits arm.
- Tak1 phosphorylates nmo.
- nmo inhibits pan by phosphorylation.
- Sirt1 inhibits arm.
- pont binds pan and arm.
- Med activates pan.
- nej binds pan.
- shf inhibits Wnt5 group (Wnt5, Wnt6, Wnt2, wntD, Wnt10, wg).
- Wnt5 group activates fz4 group (fz4, fz, fz3, 6623963 [FZD5_8]) and arr.
- arr binds fz4 group.
- fz4 group acts indirectly on dsh.
- nkd activates dsh.
- nkd inhibits dsh.
- dsh acts indirectly on Rac1 group (Rac1, Rac2, RhoL, Mtl).
- dsh binds Vang and pk.
- pk binds Vang.
- Rac1 group activates bsk.
- Apc/Apc2 binds SkpB/6632120 [SKP1].
- SkpB/6632120 [SKP1] binds ebi.
- ebi binds Apc/Apc2.
- ebi ubiquitinates arm.
- sinah/sina binds 6633546 [CACYBP] and arm.
- 6633546 [CACYBP] binds SkpB/6632120 [SKP1].
- slmb ubiquitinates arm.
- slmb binds SkpB/6632120 [SKP1].
- SkpB/6632120 [SKP1] binds Cul1.
- Cul1 binds Roc1b group (Roc1b, Roc1a, 6626811 [RBX1], 6635721 [RBX1]).
- CtBP inhibits pan.
- gro inhibits pan.
- p120ctn inhibits pan.
- Rho1/6626322 [RHOA] acts indirectly on bsk.
- Rho1/6626322 [RHOA] dissociates from DAAM.
- DAAM binds dsh.
- fz4 group binds dlp, Ror and Drl-2/drl/dnt.
- Wnt5 activates fz4 group.
- fz4 group acts indirectly on Plc21C/norpA.
- Plc21C/norpA is linked to CaMKII, CanA1 group (CanA1, CanB2, CanB, CanA-14F, Pp2B-14D) and Pkc53E/inaC via Calcium cation.

[Genes]
- wg (6628632): protein wingless [K03209]
- Wnt5 (6625997): protein Wnt-5 [K00444]
- Wnt6 (6628631): protein Wnt-6 [K00445]
- Wnt2 (6636452): protein Wnt-2 isoform X1 [K00572]
- wntD (6632420): wnt inhibitor of Dorsal protein [K00714]
- Wnt10 (6628630): LOW QUALITY PROTEIN: protein Wnt-10b [K01357]
- shf (6633574): protein shifted isoform X4 [K01691]
- dally (6623103): division abnormally delayed protein [K02306]
- rk (6634045): leucine-rich repeat-containing G-protein coupled receptor 5 isoform X2 [K08399]
- fz (6624400): frizzled [K02432]
- fz4 (6633528): frizzled-4 [K02354]
- 6623963: frizzled-2 [K02375]
- fz3 (6631448): frizzled-3 [K04690]
- arr (6635341): low-density lipoprotein receptor-related protein 6 [K03068]
- dco (6632878): discs overgrown protein kinase [K08960; EC 2.7.11.1]
- dsh (6635449): segment polarity protein dishevelled [K02353]
- CkIIalpha (6635251): casein kinase II subunit alpha [K03097; EC 2.7.11.1]
- CkIIbeta2 (6626794): casein kinase II subunit beta' [K03115]
- CkIIbeta (6633443): casein kinase II subunit beta isoform X2 [K03115]
- nkd (6623037): protein naked cuticle [K03213]
- gskt (6631043): glycogen synthase kinase-3 [K03083; EC 2.7.11.26]
- sgg (6632206): protein kinase shaggy isoform X5 [K03083; EC 2.7.11.26]
- arm (6631500): armadillo segment polarity protein isoform X1 [K02105]
- Axn (6633016): axin isoform X1 [K02157]
- Apc (6629691): adenomatous polyposis coli protein [K02085]
- Apc2 (6635146): adenomatous polyposis coli protein [K02085]
- 6625933: casein kinase I [K08957; EC 2.7.11.1]
- 6634791: casein kinase I [K08957; EC 2.7.11.1]
- 6634792: casein kinase I [K08957; EC 2.7.11.1]
- pan (6636240): protein pangolin, isoforms A/H/I/S isoform X6 [K04491]
- 6631612: leucine zipper putative tumor suppressor 1 isoform X1 [K26471]
- Cby (6630407): protein chibby homolog 1 [K23402]
- 6633011: colorectal mutant cancer protein isoform X2 [K26734]
- Sirt1 (6628522): NAD-dependent histone deacetylase sirtuin-1 [K11411; EC 2.3.1.286]
- CtBP (6632368): C-terminal-binding protein isoform X5 [K04496; EC 1.1.1.428]
- gro (6630930): protein groucho isoform X1 [K04497]
- p120ctn (26531806): catenin delta-2 [K23491]
- nej (6632145): histone acetyltransferase p300 isoform X1 [K04498; EC 2.3.1.48]
- pont (6631200): ruvB-like helicase 1 [K04499; EC 5.6.2.4]
- Med (6629746): mothers against decapentaplegic homolog 4 isoform X1 [K04501]
- Smox (6632030): mothers against decapentaplegic homolog 3 [K23605]
- Tak1 (6632056): mitogen-activated protein kinase kinase kinase 7 [K04427; EC 2.7.11.25]
- nmo (6624021): serine/threonine-protein kinase NLK2 [K04468; EC 2.7.11.24]
- Jra (6626359): transcription factor Jra [K04448]
- Psn (6624427): presenilin homolog isoform X1 [K04505; EC 3.4.23.-]
- Pka-C2 (6629485): cAMP-dependent protein kinase catalytic subunit 2 isoform X1 [K04345; EC 2.7.11.11]
- Pka-C1 (6634186): cAMP-dependent protein kinase catalytic subunit 1 [K04345; EC 2.7.11.11]
- sinah (6622187): probable E3 ubiquitin-protein ligase sinah [K04506; EC 2.3.2.27]
- sina (6622314): E3 ubiquitin-protein ligase sina [K04506; EC 2.3.2.27]
- 6633546: calcyclin-binding protein [K04507]
- SkpB (6625148): S-phase kinase-associated protein 1 [K03094]
- 6632120: S-phase kinase-associated protein 1 [K03094]
- ebi (6627597): F-box-like/WD repeat-containing protein ebi [K04508]
- slmb (6629648): beta-TrCP [K03362]
- Cul1 (6635882): cullin homolog 1 [K03347]
- Roc1b (6622041): RING-box protein 1B [K03868; EC 2.3.2.32]
- 6626811: RING-box protein 1 [K03868; EC 2.3.2.32]
- Roc1a (6634529): RING-box protein 1A [K03868; EC 2.3.2.32]
- 6635721: RING-box protein 1 [K03868; EC 2.3.2.32]
- stan (6626522): protocadherin-like wing polarity protein stan isoform X1 [K04600]
- Vang (6635795): vang-like protein 1 [K04510]
- pk (6636513): protein prickle isoform X3 [K04511]
- dgo (6626407): uncharacterized protein dgo [K21435]
- DAAM (6634834): disheveled-associated activator of morphogenesis 1 [K04512]
- 6626322: ras-like GTP-binding protein Rho1 isoform X1 [K04513]
- Rho1 (6626720): ras-like GTP-binding protein Rho1 [K04513]
- Rac1 (6622165): ras-related protein Rac1 [K04392]
- Rac2 (6622534): ras-related protein Rac2 [K04392]
- RhoL (6629803): ras-like GTP-binding protein RhoL [K04392]
- Mtl (6632302): ras-related C3 botulinum toxin substrate 1 [K04392]
- bsk (6627383): stress-activated protein kinase JNK [K04440; EC 2.7.11.24]
- dlp (6624379): glypican-4 [K08110]
- Ror (6634136): tyrosine-protein kinase transmembrane receptor Ror isoform X1 [K05122; EC 2.7.10.1]
- Drl-2 (6626261): tyrosine-protein kinase Dnt [K05128; EC 2.7.10.1]
- drl (6633915): tyrosine-protein kinase Drl [K05128; EC 2.7.10.1]
- dnt (6633920): tyrosine-protein kinase Dnt [K05128; EC 2.7.10.1]
- Plc21C (6628832): 1-phosphatidylinositol 4,5-bisphosphate phosphodiesterase classes I and II isoform X4 [K05858; EC 3.1.4.11]
- norpA (6633380): 1-phosphatidylinositol 4,5-bisphosphate phosphodiesterase isoform X1 [K05858; EC 3.1.4.11]
- CaMKII (6636205): calcium/calmodulin-dependent protein kinase type II alpha chain isoform X1 [K04515; EC 2.7.11.17]
- CanA-14F (116652013): serine/threonine-protein phosphatase 2B catalytic subunit 3 [K04348; EC 3.1.3.16]
- Pp2B-14D (6632139): serine/threonine-protein phosphatase 2B catalytic subunit 2 [K04348; EC 3.1.3.16]
- CanA1 (6632881): serine/threonine-protein phosphatase 2B catalytic subunit 1 isoform X1 [K04348; EC 3.1.3.16]
- CanB2 (6627088): calcineurin subunit B type 2 [K06268]
- CanB (6636055): calcineurin subunit B type 1 [K06268]
- Pkc53E (6625036): protein kinase C, brain isozyme isoform X3 [K02677; EC 2.7.11.13]
- inaC (6625037): protein kinase C, eye isozyme [K02677; EC 2.7.11.13]

[Compounds on the reference map, across all species]
Calcium cation

[Related pathways]
- Ubiquitin mediated proteolysis; TGF-beta signaling pathway
